Glutamate metabolism in Microbulbifer agarilyticus GP101
Subsystem of EMBL GEMs Microbulbifer agarilyticus GP101, a genome-scale metabolic model of Microbulbifer agarilyticus GP101. It holds 5 reactions and 7 genes.
The model file names no subsystems; reactions are grouped by the subsystem or pathway that their identifiers have in BiGG, VMH, KEGG or MetaCyc, so a group may be only a fragment of its pathway.

1. Glutamine synthetase (GLNS), EC 6.3.1.2
   ATP + L-Glutamate + Ammonium => ADP + L-Glutamine + H+ + Phosphate  (cytosol)
   Genes: WP_077404378.1 or WP_077407611.1

2. Glutaminase (GLUN), EC 6.3.5.5
   L-Glutamine + H2O => L-Glutamate + Ammonium  (cytosol)
   Genes: WP_077403586.1

3. Glutamate Decarboxylase (GLUDC), EC 4.1.1.15
   L-Glutamate + H+ => 4-Aminobutanoate + CO2  (cytosol)
   Genes: WP_077405172.1

4. Glutamate dehydrogenase  NAD (GLUDxi), EC 1.4.1.4
   L-Glutamate + H2O + NAD+ => 2-Oxoglutarate + H+ + NADH + Ammonium  (cytosol)
   Genes: WP_077403015.1

5. Glutamate synthase (NADPH) (GLUSy), EC 1.4.1.13
   2-Oxoglutarate + L-Glutamine + H+ + NADPH => 2 L-Glutamate + NADP+  (cytosol)
   Genes: WP_077399732.1 and WP_077399734.1